Tricarboxylic acid cycle in Proteus vulgaris

Class: Carbohydrate metabolism. Proteins placed by automatic annotation (unreviewed entries).

Sub-pathway: isocitrate from oxaloacetate
Step 1 of 2: citrate synthase (unknown stereospecificity) (EC 2.3.3.16); citrate (Si)-synthase (EC 2.3.3.1). Genes: GTH24_05270 (A0A6G6SFN8)
  oxaloacetate + acetyl-CoA + H2O = citrate + CoA + H(+) [RHEA:16845]
Step 2 of 2: aconitate hydratase (EC 4.2.1.3). Genes: acnA (GTH24_08935, A0A6G6SK09)
  citrate = D-threo-isocitrate [RHEA:10336]
Step 2 of 2: aconitate hydratase (EC 4.2.1.3); 2-methylisocitrate dehydratase (EC 4.2.1.99). Genes: acnB (GTH24_13895, A0A6G6SJL5)
  citrate = D-threo-isocitrate [RHEA:10336]
  (2S,3R)-3-hydroxybutane-1,2,3-tricarboxylate = 2-methyl-cis-aconitate + H2O [RHEA:17941]

Sub-pathway: succinate from succinyl-CoA (ligase route)
Step 1 of 1: succinate--CoA ligase (ADP-forming) (EC 6.2.1.5); succinate--CoA ligase (GDP-forming) (EC 6.2.1.4). Genes: sucD (GTH24_05310, A0A6G6SI37), sucC (GTH24_05305, A0A6G6SJV6)
  succinate + ATP + CoA = succinyl-CoA + ADP + phosphate [RHEA:17661]
  GTP + succinate + CoA = succinyl-CoA + GDP + phosphate [RHEA:22120]

Sub-pathway: fumarate from succinate (eukaryal route)
Step 1 of 1: succinate dehydrogenase (EC 1.3.5.1). Genes: sdhA (GTH24_05285, A0A6G6SFP0)
  a quinone + succinate = fumarate + a quinol [RHEA:40523]

Sub-pathway: (S)-malate from fumarate
Step 1 of 1: fumarate hydratase (EC 4.2.1.2). Genes: fumC (GTH24_09060, A0A6G6SH48)
  (S)-malate = fumarate + H2O [RHEA:12460]

Not placed at a step:
Other members. Genes: sdhD (GTH24_05280, A0A379F5J7)
